IMP biosynthesis via de novo pathway in Amborella trichopoda

Class: Purine metabolism. Proteins placed by automatic annotation (unreviewed entries).

Sub-pathway: 5-amino-1-(5-phospho-D-ribosyl)imidazole from N(2)-formyl-N(1)-(5-phospho-D-ribosyl)glycinamide
Step 1 of 2: phosphoribosylformylglycinamidine synthase (EC 6.3.5.3). Genes: AMTR_s00019p00246290 (W1PHG5)
  N(2)-formyl-N(1)-(5-phospho-beta-D-ribosyl)glycinamide + L-glutamine + ATP + H2O = 2-formamido-N(1)-(5-O-phospho-beta-D-ribosyl)acetamidine + L-glutamate + ADP + phosphate + H(+) [RHEA:17129]
Step 2 of 2: phosphoribosylformylglycinamidine cyclo-ligase (EC 6.3.3.1). Genes: AMTR_s00003p00096050 (W1NZV7)
  2-formamido-N(1)-(5-O-phospho-beta-D-ribosyl)acetamidine + ATP = 5-amino-1-(5-phospho-beta-D-ribosyl)imidazole + ADP + phosphate + H(+) [RHEA:23032]

Sub-pathway: 5-amino-1-(5-phospho-D-ribosyl)imidazole-4-carboxylate from 5-amino-1-(5-phospho-D-ribosyl)imidazole (carboxylase route)
Step 1 of 1: phosphoribosylaminoimidazole carboxylase (EC 4.1.1.21). Genes: AMTR_s00177p00010960 (W1PRE9)
  5-amino-1-(5-phospho-D-ribosyl)imidazole-4-carboxylate + H(+) = 5-amino-1-(5-phospho-beta-D-ribosyl)imidazole + CO2 [RHEA:10792]

Sub-pathway: 5-amino-1-(5-phospho-D-ribosyl)imidazole-4-carboxamide from 5-amino-1-(5-phospho-D-ribosyl)imidazole-4-carboxylate
Step 1 of 2: phosphoribosylaminoimidazolesuccinocarboxamide synthase (EC 6.3.2.6). Genes: AMTR_s00135p00092810 (W1P7I0)
  5-amino-1-(5-phospho-D-ribosyl)imidazole-4-carboxylate + L-aspartate + ATP = (2S)-2-[5-amino-1-(5-phospho-beta-D-ribosyl)imidazole-4-carboxamido]succinate + ADP + phosphate + 2 H(+) [RHEA:22628]
Step 2 of 2: adenylosuccinate lyase (EC 4.3.2.2). Genes: AMTR_s00136p00057760 (W1NFM4)
  N(6)-(1,2-dicarboxyethyl)-AMP = fumarate + AMP [RHEA:16853]
  (2S)-2-[5-amino-1-(5-phospho-beta-D-ribosyl)imidazole-4-carboxamido]succinate = 5-amino-1-(5-phospho-beta-D-ribosyl)imidazole-4-carboxamide + fumarate [RHEA:23920]

Sub-pathway: IMP from 5-formamido-1-(5-phospho-D-ribosyl)imidazole-4-carboxamide
Step 1 of 1: IMP cyclohydrolase (EC 3.5.4.10); phosphoribosylaminoimidazolecarboxamide formyltransferase (EC 2.1.2.3). Genes: AMTR_s00183p00020680 (U5D392)
  IMP + H2O = 5-formamido-1-(5-phospho-D-ribosyl)imidazole-4-carboxamide [RHEA:18445]
  (6R)-10-formyltetrahydrofolate + 5-amino-1-(5-phospho-beta-D-ribosyl)imidazole-4-carboxamide = 5-formamido-1-(5-phospho-D-ribosyl)imidazole-4-carboxamide + (6S)-5,6,7,8-tetrahydrofolate [RHEA:22192]

Sub-pathway: N(1)-(5-phospho-D-ribosyl)glycinamide from 5-phospho-alpha-D-ribose 1-diphosphate
Step 1 of 2: amidophosphoribosyltransferase (EC 2.4.2.14). Genes: AMTR_s00078p00141340 (W1P8B0)
  5-phospho-beta-D-ribosylamine + L-glutamate + diphosphate = 5-phospho-alpha-D-ribose 1-diphosphate + L-glutamine + H2O [RHEA:14905]
Step 2 of 2: phosphoribosylamine--glycine ligase (EC 6.3.4.13). Genes: AMTR_s00024p00221260 (W1PTS2)
  5-phospho-beta-D-ribosylamine + glycine + ATP = N(1)-(5-phospho-beta-D-ribosyl)glycinamide + ADP + phosphate + H(+) [RHEA:17453]
